A KEGG organism pathway
Organism: Dipodomys spectabilis (banner-tailed kangaroo rat) (Eukaryotes > Animals > Mammals > Rodents)
Genes are placed on KEGG's reference pathway by orthology. The organism may not use every step.

Reaction sequence 1:
(1) L-Tryptophan => L-Formylkynurenine. L-Tryptophan + Oxygen <=> L-Formylkynurenine (R00678, EC 1.13.11.11, 1.13.11.52). Catalysed by tryptophan 2,3-dioxygenase: Tdo2 (122097875); indoleamine 2,3-dioxygenase: Ido1 (122107656), Ido2 (122107660).
(2) L-Formylkynurenine => L-Kynurenine. L-Formylkynurenine + H2O <=> Formate + L-Kynurenine (R01959, EC 3.5.1.9). Catalysed by arylformamidase: Afmid (122096612), 122097910.
(3) L-Kynurenine => 3-Hydroxy-L-kynurenine. L-Kynurenine + Oxygen + NADPH + H+ <=> 3-Hydroxy-L-kynurenine + NADP+ + H2O (R01960, EC 1.14.13.9). Catalysed by kynurenine 3-monooxygenase: Kmo (122103839).
(4) 3-Hydroxy-L-kynurenine => 3-Hydroxyanthranilate. 3-Hydroxy-L-kynurenine + H2O <=> 3-Hydroxyanthranilate + L-Alanine (R02668, EC 3.7.1.3). Catalysed by kynureninase: Kynu (122110803).
(5) 3-Hydroxyanthranilate => 2-Amino-3-carboxymuconate semialdehyde. 3-Hydroxyanthranilate + Oxygen <=> 2-Amino-3-carboxymuconate semialdehyde (R02665, EC 1.13.11.6). Catalysed by 3-hydroxyanthranilate 3,4-dioxygenase: Haao (122104576).
(6) 2-Amino-3-carboxymuconate semialdehyde => 2-Aminomuconate semialdehyde. 2-Amino-3-carboxymuconate semialdehyde <=> 2-Aminomuconate semialdehyde + CO2 (R04323, EC 4.1.1.45). Catalysed by aminocarboxymuconate-semialdehyde decarboxylase: Acmsd (122110792).
(7) 2-Aminomuconate semialdehyde => 2-Aminomuconate. 2-Aminomuconate semialdehyde + NAD+ + H2O <=> 2-Aminomuconate + H+ + NADH (R03889, EC 1.2.1.32). Catalysed by aminomuconate-semialdehyde dehydrogenase: Aldh8a1 (122118683).

Reaction sequence 2:
(1) L-Tryptophan => 5-Hydroxy-L-tryptophan. Tetrahydrobiopterin + L-Tryptophan + Oxygen <=> 5-Hydroxy-L-tryptophan + Dihydrobiopterin + H2O (R01814, EC 1.14.16.4). Catalysed by tryptophan 5-monooxygenase: Tph1 (122117778), Tph2 (122124215).
(2) 5-Hydroxy-L-tryptophan => Serotonin. 5-Hydroxy-L-tryptophan <=> Serotonin + CO2 (R02701, EC 4.1.1.28). Catalysed by aromatic-L-amino-acid/L-tryptophan decarboxylase: Ddc (122112214).
(3) Serotonin => N-Acetylserotonin. Acetyl-CoA + Serotonin <=> CoA + N-Acetylserotonin (R02911, EC 2.3.1.87). Catalysed by arylalkylamine N-acetyltransferase: Aanat (122094967).
(4) N-Acetylserotonin => Melatonin. S-Adenosyl-L-methionine + N-Acetylserotonin <=> S-Adenosyl-L-homocysteine + Melatonin (R03130, EC 2.1.1.4). Catalysed by acetylserotonin O-methyltransferase: 122102637, 122102762.

Further reactions:
- L-Tryptophan => Tryptamine. L-Tryptophan <=> Tryptamine + CO2 (R00685, EC 4.1.1.105, 4.1.1.28). Catalysed by aromatic-L-amino-acid/L-tryptophan decarboxylase: Ddc.
- 3-Hydroxyanthranilate => Cinnavalininate. 2 3-Hydroxyanthranilate + 4 Oxygen <=> Cinnavalininate + 2 Superoxide + 2 Hydrogen peroxide + 2 H+ (R02670, EC 1.11.1.6). Catalysed by catalase: Cat (122117622).
- Indole-3-acetaldehyde => Indole-3-acetate. Indole-3-acetaldehyde + NAD+ + H2O <=> Indole-3-acetate + NADH + H+ (R02678, EC 1.2.1.3). Catalysed by aldehyde dehydrogenase (NAD+): Aldh2 (122098512), Aldh3a2 (122103182), Aldh1b1 (122122606); aldehyde dehydrogenase family 9 member A1: Aldh9a1 (122106062); aldehyde dehydrogenase family 7 member A1: Aldh7a1 (122103983).
- L-Tryptophan => Indolepyruvate. L-Tryptophan + H2O + Oxygen <=> Indolepyruvate + Ammonia + Hydrogen peroxide (R00677, EC 1.4.3.2). Catalysed by L-amino-acid oxidase: 122103786, 122103787, 122103789, 122103841, Il4i1 (122125580).
- L-Formylkynurenine => Formylanthranilate. L-Formylkynurenine + H2O <=> Formylanthranilate + L-Alanine (R03936, EC 3.7.1.3). Catalysed by kynureninase: Kynu.
- Formylanthranilate => Anthranilate. Formylanthranilate + H2O <=> Formate + Anthranilate (R00988, EC 3.5.1.9). Catalysed by arylformamidase: Afmid, 122097910.
- L-Kynurenine => Anthranilate. L-Kynurenine + H2O <=> Anthranilate + L-Alanine (R00987, EC 3.7.1.3). Catalysed by kynureninase: Kynu.
- L-Kynurenine => 4-(2-Aminophenyl)-2,4-dioxobutanoate. L-Kynurenine + 2-Oxoglutarate <=> 4-(2-Aminophenyl)-2,4-dioxobutanoate + L-Glutamate (R01956, EC 2.6.1.7). Catalysed by kynurenine---oxoglutarate transaminase / cysteine-S-conjugate beta-lyase / glutamine---phenylpyruvate transaminase: Kyat1 (122108923), Kyat3 (122118384); kynurenine/2-aminoadipate aminotransferase: Aadat (122126864).
- 3-Hydroxy-L-kynurenine => 4-(2-Amino-3-hydroxyphenyl)-2,4-dioxobutanoate. 3-Hydroxy-L-kynurenine + 2-Oxoglutarate <=> 4-(2-Amino-3-hydroxyphenyl)-2,4-dioxobutanoate + L-Glutamate (R04171, EC 2.6.1.7). Catalysed by kynurenine---oxoglutarate transaminase / cysteine-S-conjugate beta-lyase / glutamine---phenylpyruvate transaminase: Kyat1, Kyat3; kynurenine/2-aminoadipate aminotransferase: Aadat.
- 3-Hydroxykynurenamine => 4,8-Dihydroxyquinoline. 3-Hydroxykynurenamine + Oxygen <=> 4,8-Dihydroxyquinoline + Ammonia + Hydrogen peroxide (R04907, EC 1.4.3.4). Catalysed by monoamine oxidase: 122110911, Maob (122110938).
- 2-Oxoadipate => Glutaryl-CoA. 2-Oxoadipate + CoA + NAD+ <=> Glutaryl-CoA + CO2 + NADH + H+ (R01933, EC 1.2.1.-). Catalysed by dihydrolipoyl dehydrogenase: Dld (122111855); 2-oxoglutarate dehydrogenase E2 component (dihydrolipoamide succinyltransferase): Dlst (122118651); 2-oxoadipate dehydrogenase E1 component: Dhtkd1 (122113216).
- Glutaryl-CoA => Crotonoyl-CoA. Glutaryl-CoA + Electron-transferring flavoprotein <=> Crotonoyl-CoA + Reduced electron-transferring flavoprotein + CO2 (R02488, EC 1.3.8.6). Catalysed by glutaryl-CoA dehydrogenase: Gcdh (122100307).
- Crotonoyl-CoA => (S)-3-Hydroxybutanoyl-CoA. (S)-3-Hydroxybutanoyl-CoA <=> Crotonoyl-CoA + H2O (R03026, EC 4.2.1.17). Catalysed by enoyl-CoA hydratase: Echs1 (122127831); enoyl-CoA hydratase / 3-hydroxyacyl-CoA dehydrogenase / 3,2-trans-enoyl-CoA isomerase: 122097828, 122097848; enoyl-CoA hydratase / long-chain 3-hydroxyacyl-CoA dehydrogenase: Hadha (122122455).
- (S)-3-Hydroxybutanoyl-CoA => Acetoacetyl-CoA. (S)-3-Hydroxybutanoyl-CoA + NAD+ <=> Acetoacetyl-CoA + NADH + H+ (R01975, EC 1.1.1.35). Catalysed by 3-hydroxyacyl-CoA dehydrogenase: Hadh (122127158); enoyl-CoA hydratase / 3-hydroxyacyl-CoA dehydrogenase / 3,2-trans-enoyl-CoA isomerase: 122097828, 122097848.
- Acetoacetyl-CoA => Acetyl-CoA. 2 Acetyl-CoA <=> CoA + Acetoacetyl-CoA (R00238, EC 2.3.1.9). Catalysed by acetyl-CoA C-acetyltransferase: Acat1 (122110403), 122116106, 122116108.
- 5-Hydroxy-L-tryptophan => 5-Hydroxy-N-formylkynurenine. 5-Hydroxy-L-tryptophan + Oxygen <=> 5-Hydroxy-N-formylkynurenine (R02702, EC 1.13.11.52). Catalysed by indoleamine 2,3-dioxygenase: Ido1, Ido2.
- 5-Hydroxy-N-formylkynurenine => 5-Hydroxykynurenine. 5-Hydroxy-N-formylkynurenine + H2O <=> 5-Hydroxykynurenine + Formate (R04911, EC 3.5.1.9). Catalysed by arylformamidase: Afmid, 122097910.
- 5-Hydroxykynurenine => 5-Hydroxykynurenamine. 5-Hydroxykynurenamine + CO2 <=> 5-Hydroxykynurenine (R04909, EC 4.1.1.28). Catalysed by aromatic-L-amino-acid/L-tryptophan decarboxylase: Ddc.
- 5-Hydroxykynurenamine => 4,6-Dihydroxyquinoline. 5-Hydroxykynurenamine + H2O + Oxygen <=> 4,6-Dihydroxyquinoline + Ammonia + Hydrogen peroxide + H2O (R04908, EC 1.4.3.4). Catalysed by monoamine oxidase: 122110911, Maob.
- Serotonin => 5-Hydroxyindoleacetaldehyde. Serotonin + H2O + Oxygen <=> 5-Hydroxyindoleacetaldehyde + Ammonia + Hydrogen peroxide (R02908, EC 1.4.3.4). Catalysed by monoamine oxidase: 122110911, Maob.
- 5-Hydroxyindoleacetaldehyde => 5-Hydroxyindoleacetate. 5-Hydroxyindoleacetaldehyde + NAD+ + H2O <=> 5-Hydroxyindoleacetate + H+ + NADH (R04903, EC 1.2.1.3). Catalysed by aldehyde dehydrogenase (NAD+): Aldh2, Aldh3a2, Aldh1b1; aldehyde dehydrogenase family 9 member A1: Aldh9a1; aldehyde dehydrogenase family 7 member A1: Aldh7a1.
- 5-Hydroxyindoleacetate => 5-Methoxyindoleacetate. S-Adenosyl-L-methionine + 5-Hydroxyindoleacetate <=> S-Adenosyl-L-homocysteine + 5-Methoxyindoleacetate (R04905, EC 2.1.1.4). Catalysed by acetylserotonin O-methyltransferase: 122102637, 122102762.
- 5-Hydroxyindoleacetaldehyde => 5-Hydroxyindoleacetate. 5-Hydroxyindoleacetaldehyde + Oxygen + H2O <=> 5-Hydroxyindoleacetate + Hydrogen peroxide (R04904, EC 1.2.3.1). Catalysed by aldehyde oxidase: 122096444, Aox1 (122096445), 122096446, 122096447.
- Serotonin => Formyl-5-hydroxykynurenamine. Serotonin + Oxygen <=> Formyl-5-hydroxykynurenamine (R02909, EC 1.13.11.52). Catalysed by indoleamine 2,3-dioxygenase: Ido1, Ido2.
- Melatonin => Formyl-N-acetyl-5-methoxykynurenamine. Melatonin + Oxygen <=> Formyl-N-acetyl-5-methoxykynurenamine (R03628, EC 1.13.11.52). Catalysed by indoleamine 2,3-dioxygenase: Ido1, Ido2.
- Melatonin => 6-Hydroxymelatonin. Melatonin + [Reduced NADPH---hemoprotein reductase] + Oxygen <=> 6-Hydroxymelatonin + [Oxidized NADPH---hemoprotein reductase] + H2O (R03629, EC 1.14.14.1). Catalysed by cytochrome P450 family 1 subfamily A1: 122098438; cytochrome P450 family 1 subfamily A2: 122098436, 122098439; cytochrome P450 family 1 subfamily B1: 122104563.
- Tryptamine => Indole-3-acetaldehyde. Tryptamine + H2O + Oxygen <=> Indole-3-acetaldehyde + Ammonia + Hydrogen peroxide (R02173, EC 1.4.3.22, 1.4.3.4). Catalysed by monoamine oxidase: 122110911, Maob; diamine oxidase: Aoc1 (122105942).

Name of this pathway: Tryptophan metabolism - Dipodomys spectabilis (banner-tailed kangaroo rat)
KEGG pathway dsp00380
Class: Metabolism > Amino acid metabolism

Modules complete in this genome:
- Melatonin biosynthesis, animals, tryptophan => serotonin => melatonin (M00037)
- Tryptophan metabolism, tryptophan => kynurenine => 2-aminomuconate (M00038)
- NAD biosynthesis, tryptophan => quinolinate => NAD (M00912)
